Organism: Brucella pseudogrignonensis. Proteins placed by automatic annotation (unreviewed entries).

Sub-pathway: betaine from betaine aldehyde
Step 1 of 1: betaine-aldehyde dehydrogenase (EC 1.2.1.8); choline dehydrogenase (EC 1.1.99.1). Genes: betA (CEV34_2150, A0A256GJK4)
  betaine aldehyde + NAD(+) + H2O = glycine betaine + NADH + 2 H(+) [RHEA:15305]
  choline + A = betaine aldehyde + AH2 [RHEA:17433]
Step 1 of 1: betaine-aldehyde dehydrogenase (EC 1.2.1.8). Genes: betB (CEV34_2149, A0A256GKG6)
  betaine aldehyde + NAD(+) + H2O = glycine betaine + NADH + 2 H(+) [RHEA:15305]
  betaine aldehyde + NADP(+) + H2O = glycine betaine + NADPH + 2 H(+) [RHEA:30067]

Not placed at a step:
Other members. Genes: betI (CEV34_2151, A0A256GK77)

Pathway: betaine biosynthesis via choline pathway (amine and polyamine biosynthesis) in Brucella pseudogrignonensis.
